Fructose and mannose metabolism - Yersinia aldovae
KEGG pathway yal00051
Organism: Yersinia aldovae (Prokaryotes > Bacteria > Enterobacteria > Yersinia)
Derived from the reference map by orthology, which does not show that the pathway is active here.
Class: Metabolism > Carbohydrate metabolism

[GDP-Man biosynthesis, Fru-6P => GDP-Man (module M01000, complete in this genome)]
1. D-Fructose 6-phosphate <=> D-Mannose 6-phosphate. D-Mannose 6-phosphate <=> D-Fructose 6-phosphate (R00772, EC 5.3.1.8). Catalysed by mannose-6-phosphate isomerase: manA (AT01_439).
2. D-Mannose 6-phosphate <=> D-Mannose 1-phosphate (R01818, EC 5.4.2.8). Catalysed by phosphomannomutase: AT01_3972.
3. D-Mannose 1-phosphate => GDP-mannose. GTP + D-Mannose 1-phosphate <=> Diphosphate + GDP-mannose (R00885, EC 2.7.7.13). Catalysed by mannose-1-phosphate guanylyltransferase: AT01_693; mannose-1-phosphate guanylyltransferase: AT01_3971.

[GDP-6-deoxy-Tal biosynthesis, GDP-Man => GDP-6-deoxy-Tal (module M01019, complete in this genome)]
1. GDP-mannose => GDP-4-dehydro-6-deoxy-D-mannose. GDP-mannose <=> GDP-4-dehydro-6-deoxy-D-mannose + H2O (R00888, EC 4.2.1.47). Catalysed by GDPmannose 4,6-dehydratase: gmd (AT01_3983).
2. GDP-4-dehydro-6-deoxy-D-mannose => GDP-6-deoxy-D-talose. GDP-6-deoxy-D-talose + NAD+ <=> GDP-4-dehydro-6-deoxy-D-mannose + NADH + H+ (R03396, EC 1.1.1.135). Catalysed by GDP-6-deoxy-D-talose 4-dehydrogenase: AT01_3984. Alternatively: GDP-6-deoxy-D-talose + NADP+ <=> GDP-4-dehydro-6-deoxy-D-mannose + NADPH + H+ (R03398, EC 1.1.1.135). Catalysed by GDP-6-deoxy-D-talose 4-dehydrogenase: AT01_3984.

[Further reactions]
D-Fructose => D-Fructose 6-phosphate. ATP + D-Fructose <=> ADP + D-Fructose 6-phosphate (R00760, EC 2.7.1.4). Catalysed by fructokinase: AT01_1500, AT01_3074.
D-Fructose 6-phosphate => D-Fructose 1,6-bisphosphate. ATP + D-Fructose 6-phosphate <=> ADP + D-Fructose 1,6-bisphosphate (R00756, EC 2.7.1.11). Catalysed by 6-phosphofructokinase 1: pfkA (AT01_2391); 6-phosphofructokinase 2: pfkB (AT01_3506).
D-Fructose 1,6-bisphosphate => D-Fructose 6-phosphate. D-Fructose 1,6-bisphosphate + H2O <=> D-Fructose 6-phosphate + Orthophosphate (R00762, EC 3.1.3.11). Catalysed by fructose-1,6-bisphosphatase II: glpX (AT01_2384); fructose-1,6-bisphosphatase I: AT01_2944.
D-Fructose 1,6-bisphosphate <=> D-Glyceraldehyde 3-phosphate. D-Fructose 1,6-bisphosphate <=> Glycerone phosphate + D-Glyceraldehyde 3-phosphate (R01068, EC 4.1.2.13). Catalysed by fructose-bisphosphate aldolase, class II: fbaA (AT01_1734), kbaY (AT01_42).
D-Glyceraldehyde 3-phosphate <=> Glycerone phosphate (R01015, EC 5.3.1.1). Catalysed by triosephosphate isomerase (TIM): tpiA (AT01_2389).
D-Fructose 1-phosphate <=> Glycerone phosphate + D-Glyceraldehyde (R02568, EC 4.1.2.13). Catalysed by fructose-bisphosphate aldolase, class II: fbaA, kbaY.
D-Fructose 1-phosphate => D-Fructose 1,6-bisphosphate. ATP + D-Fructose 1-phosphate <=> ADP + D-Fructose 1,6-bisphosphate (R13203, EC 2.7.1.56). Catalysed by 1-phosphofructokinase: pfkB (AT01_1050).
D-Fructose => D-Fructose 1-phosphate. Protein N(pi)-phospho-L-histidine + D-Fructose <=> Protein histidine + D-Fructose 1-phosphate (R03232, EC 2.7.1.202). Catalysed by fructose PTS system EIIBC or EIIC component: AT01_1049.
D-Mannose => D-Mannose 6-phosphate. Protein N(pi)-phospho-L-histidine + D-Mannose <=> Protein histidine + D-Mannose 6-phosphate (R02630, EC 2.7.1.191). Catalysed by mannose PTS system EIIAB component: manX (AT01_808); mannose PTS system EIIC component: AT01_809; mannose PTS system EIID component: AT01_810.
L-Rhamnose <=> L-Rhamnulose (R02437, EC 5.3.1.14). Catalysed by L-rhamnose isomerase: rhaA (AT01_3103).
L-Rhamnulose => L-Rhamnulose 1-phosphate. ATP + L-Rhamnulose <=> ADP + L-Rhamnulose 1-phosphate (R03014, EC 2.7.1.5). Catalysed by rhamnulokinase: rhaB (AT01_3104).
L-Rhamnulose 1-phosphate => (S)-Lactaldehyde + Glycerone phosphate. L-Rhamnulose 1-phosphate <=> Glycerone phosphate + (S)-Lactaldehyde (R02263, EC 4.1.2.19). Catalysed by rhamnulose-1-phosphate aldolase: rhaD (AT01_3102).
alpha-D-Glucose <=> D-Fructose (R00878, EC 5.3.1.5). Catalysed by xylose isomerase: xylA (AT01_2572).
D-Sorbitol => Sorbitol 6-phosphate. Protein N(pi)-phospho-L-histidine + D-Sorbitol <=> Protein histidine + Sorbitol 6-phosphate (R05820, EC 2.7.1.198). Catalysed by glucitol/sorbitol PTS system EIIA component: AT01_3567; glucitol/sorbitol PTS system EIIB component: srlE (AT01_3568); glucitol/sorbitol PTS system EIIC component: srlA (AT01_3569).
Sorbitol 6-phosphate <=> D-Fructose 6-phosphate. Sorbitol 6-phosphate + NAD+ <=> D-Fructose 6-phosphate + NADH + H+ (R07133, EC 1.1.1.140). Catalysed by sorbitol-6-phosphate 2-dehydrogenase: srlD (AT01_3566).
L-Fucose <=> L-Fuculose (R03163, EC 5.3.1.25, 5.3.1.3). Catalysed by L-fucose/D-arabinose isomerase: fucI (AT01_3336).
L-Fuculose => L-Fuculose 1-phosphate. ATP + L-Fuculose <=> ADP + L-Fuculose 1-phosphate (R03241, EC 2.7.1.51). Catalysed by L-fuculokinase: fucK (AT01_3335).
L-Fuculose 1-phosphate => (S)-Lactaldehyde + Glycerone phosphate. L-Fuculose 1-phosphate <=> Glycerone phosphate + (S)-Lactaldehyde (R02262, EC 4.1.2.17). Catalysed by L-fuculose-phosphate aldolase: fucA (AT01_3338).
D-Mannitol 1-phosphate <=> D-Fructose 6-phosphate. D-Mannitol 1-phosphate + NAD+ <=> D-Fructose 6-phosphate + NADH + H+ (R00758, EC 1.1.1.17). Catalysed by mannitol-1-phosphate 5-dehydrogenase: mtlD (AT01_2543).
D-Mannitol 1-phosphate <=> Mannitol. D-Mannitol 1-phosphate + H2O <=> Mannitol + Orthophosphate (R02167, EC 3.1.3.22). Catalysed by mannitol-1-/sugar-/sorbitol-6-phosphatase: AT01_1189; mannitol-1-/sugar-/sorbitol-6-/2-deoxyglucose-6-phosphatase: yniC (AT01_230).
Mannitol => D-Mannitol 1-phosphate. Protein N(pi)-phospho-L-histidine + Mannitol <=> Protein histidine + D-Mannitol 1-phosphate (R02704, EC 2.7.1.197). Catalysed by mannitol PTS system EIIA component: AT01_32; mannitol PTS system EIICBA or EIICB component: mtlA (AT01_2542).

[Modules complete in this genome]
GDP-Man biosynthesis, Fru-6P => GDP-Man (M01000)
GDP-6-deoxy-Tal biosynthesis, GDP-Man => GDP-6-deoxy-Tal (M01019)
